Mycolic acid biosynthesis in Quadrisphaera setariae

Class: Lipid metabolism. Proteins placed by automatic annotation (unreviewed entries).

Member: enoyl-[acyl-carrier-protein] reductase (NADH) (EC 1.3.1.9). Genes: fabI (FMM08_04760, A0A5C8ZK33)
  a 2,3-saturated acyl-[ACP] + NAD(+) = a (2E)-enoyl-[ACP] + NADH + H(+) [RHEA:10240]
